# Spliceosome - Octopus bimaculoides (California two-spot octopus)
KEGG pathway obi03040
Organism: Octopus bimaculoides (California two-spot octopus) (Eukaryotes > Animals > other Protostomes > Mollusks)
Genes are placed on KEGG's reference pathway by orthology. The organism may not use every step.
Class: Genetic Information Processing > Transcription

After transcription, eukaryotic mRNA precursors contain protein-coding exons and noncoding introns. In the following splicing, introns are excised and exons are joined by a macromolecular complex, the spliceosome. The standard spliceosome is made up of five small nuclear ribonucleoproteins (snRNPs), U1, U2, U4, U5, and U6 snRNPs, and several spliceosome-associated proteins (SAPs). Spliceosomes are not a simple stable complex, but a dynamic family of particles that assemble on the mRNA precursor and help fold it into a conformation that allows transesterification to proceed. Various spliceosome forms (e.g. A-, B- and C-complexes) have been identified.

[Genes]
  106867236: small nuclear ribonucleoprotein Sm D3 [K11088]
  106867281: nuclear cap-binding protein subunit 1 [K12882]
  106867349: splicing factor 3A subunit 2 [K12826]
  106867362: THO complex subunit 4 isoform X1 [K12881]
  106867573: polyglutamine-binding protein 1 [K12865]
  106867643: pre-mRNA-splicing factor 38B [K12850]
  106867716: splicing factor 3B subunit 3 [K12830]
  106867796: 116 kDa U5 small nuclear ribonucleoprotein component [K12852]
  106868620: pre-mRNA-splicing factor SLU7 [K12819]
  106868731: probable ATP-dependent RNA helicase DDX23 [K12858; EC 5.6.2.7]
  106868824: splicing factor 3A subunit 3 [K12827]
  106868844: probable splicing factor, arginine/serine-rich 6 isoform X1 [K12896]
  106868965: pleiotropic regulator 1 [K12862]
  106869362: probable ATP-dependent RNA helicase DDX46 isoform X1 [K12811; EC 5.6.2.7]
  106869620: splicing factor 3B subunit 2 [K12829]
  106870024: pre-mRNA-processing factor 17 [K12816]
  106870208: U6 snRNA-associated Sm-like protein LSm3 [K12622]
  106870639: pre-mRNA-splicing factor SYF1 [K12867]
  106870699: pre-mRNA-splicing factor RBM22 [K12872]
  106870841: U6 snRNA-associated Sm-like protein LSm8 isoform X1 [K12627]
  106870847: RNA-binding protein 25 [K12822]
  106871005: nuclear cap-binding protein subunit 2B isoform X1 [K12883]
  106871043: pre-mRNA-splicing factor ISY1 homolog [K12870]
  106871239: heterogeneous nuclear ribonucleoprotein K-like [K12886]
  106871245: peptidyl-prolyl cis-trans isomerase-like 1 isoform X3 [K12733; EC 5.2.1.8]
  106871304: splicing factor U2AF 35 kDa subunit isoform X3 [K12836]
  106871454: U4/U6 small nuclear ribonucleoprotein Prp3 isoform X2 [K12843]
  106871470: coiled-coil domain-containing protein 12 [K12871]
  106871512: ATP-dependent RNA helicase DHX8 [K12818; EC 5.6.2.6]
  106871612: serine/arginine-rich splicing factor 2 [K12891]
  106871729: U6 snRNA-associated Sm-like protein LSm5 [K12624]
  106871744: ATP-dependent RNA helicase DDX42 [K12835; EC 5.6.2.7]
  106871774: heterogeneous nuclear ribonucleoprotein A1, A2/B1 homolog [K12741]
  106871927: thioredoxin-like protein 4A [K12859]
  106872282: transformer-2 protein homolog beta [K12897]
  106872744: U4/U6 small nuclear ribonucleoprotein Prp31 [K12844]
  106872767: U4/U6 small nuclear ribonucleoprotein Prp4 [K12662]
  106872884: RNA-binding protein cabeza [K13098]
  106872978: crooked neck-like protein 1 [K12869]
  106873054: serine/arginine-rich splicing factor 7 isoform X1 [K12896]
  106873080: U2 snRNP-associated SURP motif-containing protein [K12842]
  106873134: U5 small nuclear ribonucleoprotein 200 kDa helicase [K12854; EC 5.6.2.6]
  106873214: cell division cycle 5-like protein [K12860]
  106873382: serine/arginine-rich splicing factor 6 [K12893]
  106873513: PHD finger-like domain-containing protein 5A isoform X1 [K12834]
  106873544: heterogeneous nuclear ribonucleoprotein A1 isoform X1 [K12741]
  106873934: U1 small nuclear ribonucleoprotein 70 kDa [K11093]
  106874279: heterogeneous nuclear ribonucleoprotein 87F [K12741]
  106874661: splicing factor 3A subunit 1 [K12825]
  106875044: splicing factor 45 [K12840]
  106875096: splicing factor 3B subunit 1 isoform X1 [K12828]
  106875354: protein BUD31 homolog [K12873]
  106875419: RNA binding motif protein, X-linked-like-1 isoform X1 [K12885]
  106875499: survival of motor neuron-related-splicing factor 30 [K12839]
  106876131: small nuclear ribonucleoprotein G [K11099]
  106876133: transcription elongation regulator 1 [K12824]
  106876251: U6 snRNA-associated Sm-like protein LSm4 [K12623]
  106876317: pre-mRNA-processing factor 6 [K12855]
  106876386: serine/arginine-rich splicing factor 6 isoform X1 [K12900]
  106876598: RNA-binding protein 8A [K12876]
  106876661: splicing factor 3B subunit 6 [K12833]
  106876771: serine/arginine-rich splicing factor 1B [K12890]
  106876850: putative pre-mRNA-splicing factor ATP-dependent RNA helicase PRP1 [K12820; EC 5.6.2.6]
  106876964: pre-mRNA-splicing factor ATP-dependent RNA helicase DHX16 [K12813; EC 5.6.2.6]
  106877118: U4/U6.U5 small nuclear ribonucleoprotein 27 kDa protein isoform X1 [K12846]
  106877223: U1 small nuclear ribonucleoprotein C [K11095]
  106877386: spliceosome-associated protein CWC15 homolog [K12863]
  106877797: small nuclear ribonucleoprotein E [K11097]
  106877945: apoptotic chromatin condensation inducer in the nucleus isoform X1 [K12875]
  106878018: heterogeneous nuclear ribonucleoprotein A1 [K12741]
  106878040: RNA helicase aquarius [K12874]
  106878146: THO complex subunit 1 [K12878]
  106878204: eukaryotic initiation factor 4A-III [K13025; EC 5.6.2.7]
  106878321: serine/arginine-rich splicing factor 7 [K12896]
  106878391: heat shock cognate 71 kDa protein [K03283]
  106878466: pre-mRNA-splicing factor ATP-dependent RNA helicase PRP16 [K12815; EC 5.6.2.6]
  106878535: U1 small nuclear ribonucleoprotein A [K11091]
  106878732: pre-mRNA-splicing factor SPF27 [K12861]
  106878808: RNA-binding protein 25 [K12822]
  106878851: THO complex subunit 2 [K12879]
  106879226: spliceosome RNA helicase DDX39B [K12812; EC 5.6.2.7]
  106879519: SNW domain-containing protein 1 [K06063]
  106879627: heat shock cognate 71 kDa protein [K03283]
  106879653: protein mago nashi homolog [K12877]
  106879912: U6 snRNA-associated Sm-like protein LSm6 [K12625]
  106879966: splicing factor U2AF 50 kDa subunit [K12837]
  106880024: U5 small nuclear ribonucleoprotein 40 kDa protein [K12857]
  106880108: beta-catenin-like protein 1 isoform X1 [K12864]
  106880297: U4/U6.U5 tri-snRNP-associated protein 1 [K11984]
  106880505: zinc finger matrin-type protein 2 [K12848]
  106880622: probable ATP-dependent RNA helicase DDX5 isoform X1 [K12823; EC 5.6.2.7]
  106880741: WW domain-binding protein 11 [K12866]
  106880809: U4/U6.U5 tri-snRNP-associated protein 2 [K12847]
  106880849: heterogeneous nuclear ribonucleoprotein K isoform X1 [K12886]
  106881112: small nuclear ribonucleoprotein Sm D2 [K11096]
  106881150: pre-mRNA-processing factor 40 homolog A isoform X1 [K12821]
  106881232: LOW QUALITY PROTEIN: heat shock protein 68-like [K03283]
  106881452: pre-mRNA-processing factor 19 [K10599; EC 2.3.2.27]
  106881753: heterogeneous nuclear ribonucleoprotein A1 [K12741]
  106881825: U6 snRNA-associated Sm-like protein LSm7 [K12626]
  106882140: NHP2-like protein 1 [K12845]
  106882518: poly(U)-binding-splicing factor PUF60-B isoform X1 [K12838]
  106882627: pre-mRNA-splicing factor 18 [K12817]
  106882765: U6 snRNA-associated Sm-like protein LSm2 [K12621]
  106882823: heterogeneous nuclear ribonucleoprotein A2 homolog 1 [K12741]
  106882865: probable splicing factor, arginine/serine-rich 5 isoform X1 [K12896]
  106882936: THO complex subunit 3 [K12880]
  106883575: pre-mRNA-processing-splicing factor 8 [K12856]
  106883615: small nuclear ribonucleoprotein F [K11098]
  106883966: splicing factor 3B subunit 4 [K12831]
  106884302: peptidyl-prolyl cis-trans isomerase [K09564; EC 5.2.1.8]
  106884303: small nuclear ribonucleoprotein-associated protein B isoform X1 [K11086]
  106884364: pre-mRNA-splicing factor SYF2 [K12868]
  106884478: peptidyl-prolyl cis-trans isomerase H [K09567; EC 5.2.1.8]
  128247136: U2 spliceosomal RNA [K14277]
  128247140: U4 spliceosomal RNA [K14278]
  128247144: U4 spliceosomal RNA [K14278]
  128247145: U6 spliceosomal RNA [K14280]
  128247146: U6 spliceosomal RNA [K14280]
  128247147: U6 spliceosomal RNA [K14280]
  128247149: U6 spliceosomal RNA [K14280]
  128247150: U6 spliceosomal RNA [K14280]
  128247151: U6 spliceosomal RNA [K14280]
  128247152: U6 spliceosomal RNA [K14280]
  128247153: U6 spliceosomal RNA [K14280]
  128247154: U6 spliceosomal RNA [K14280]
  128247156: U6 spliceosomal RNA [K14280]
  128247157: U6 spliceosomal RNA [K14280]
  128247158: U6 spliceosomal RNA [K14280]
  128247161: U6 spliceosomal RNA [K14280]
  128247162: U6 spliceosomal RNA [K14280]
  128247163: U6 spliceosomal RNA [K14280]
  128247164: U6 spliceosomal RNA [K14280]
  128247165: U6 spliceosomal RNA [K14280]
  128247166: U6 spliceosomal RNA [K14280]
  128247169: U6 spliceosomal RNA [K14280]
  128247171: U6 spliceosomal RNA [K14280]
  128247175: U6 spliceosomal RNA [K14280]
  128247179: U6 spliceosomal RNA [K14280]
  128247180: U6 spliceosomal RNA [K14280]
  128247182: U6 spliceosomal RNA [K14280]
  128247184: U6 spliceosomal RNA [K14280]
  128247185: U6 spliceosomal RNA [K14280]
  128247186: U6 spliceosomal RNA [K14280]
  128247187: U6 spliceosomal RNA [K14280]
  128247188: U6 spliceosomal RNA [K14280]
  128247431: U2 spliceosomal RNA [K14277]
  128247432: U2 spliceosomal RNA [K14277]
  128247433: U2 spliceosomal RNA [K14277]
  128247434: U2 spliceosomal RNA [K14277]
  128247435: U2 spliceosomal RNA [K14277]
  128247439: U4 spliceosomal RNA [K14278]
  128247441: U4 spliceosomal RNA [K14278]
  128247444: U6 spliceosomal RNA [K14280]
  128247445: U6 spliceosomal RNA [K14280]
  128247446: U6 spliceosomal RNA [K14280]
  128247448: U6 spliceosomal RNA [K14280]
  128247449: U6 spliceosomal RNA [K14280]
  128247451: U6 spliceosomal RNA [K14280]
  128247455: U6 spliceosomal RNA [K14280]
  128247456: U6 spliceosomal RNA [K14280]
  128247457: U6 spliceosomal RNA [K14280]
  128247459: U6 spliceosomal RNA [K14280]
  128247462: U6 spliceosomal RNA [K14280]
  128247466: U6 spliceosomal RNA [K14280]
  128247467: U6 spliceosomal RNA [K14280]
  128247699: U4 spliceosomal RNA [K14278]
  128247701: U4 spliceosomal RNA [K14278]
  128247704: U6 spliceosomal RNA [K14280]
  128247705: U6 spliceosomal RNA [K14280]
  128247706: U6 spliceosomal RNA [K14280]
  128247707: U6 spliceosomal RNA [K14280]
  128247708: U6 spliceosomal RNA [K14280]
  128247710: U6 spliceosomal RNA [K14280]
  128247713: U6 spliceosomal RNA [K14280]
  128247715: U6 spliceosomal RNA [K14280]
  128247716: U6 spliceosomal RNA [K14280]
  128247717: U6 spliceosomal RNA [K14280]
  128247718: U6 spliceosomal RNA [K14280]
  128247719: U6 spliceosomal RNA [K14280]
  128247720: U6 spliceosomal RNA [K14280]
  128247721: U6 spliceosomal RNA [K14280]
  128247724: U6 spliceosomal RNA [K14280]
  128247726: U6 spliceosomal RNA [K14280]
  128247727: U6 spliceosomal RNA [K14280]
  128247728: U6 spliceosomal RNA [K14280]
  128247754: U2 spliceosomal RNA [K14277]
  128247930: U2 spliceosomal RNA [K14277]
  128247931: U2 spliceosomal RNA [K14277]
  128247936: U6 spliceosomal RNA [K14280]
  128247937: U6 spliceosomal RNA [K14280]
  128247939: U6 spliceosomal RNA [K14280]
  128247940: U6 spliceosomal RNA [K14280]
  128247941: U6 spliceosomal RNA [K14280]
  128247942: U6 spliceosomal RNA [K14280]
  128247943: U6 spliceosomal RNA [K14280]
  128247944: U6 spliceosomal RNA [K14280]
  128247945: U6 spliceosomal RNA [K14280]
  128247946: U6 spliceosomal RNA [K14280]
  128247947: U6 spliceosomal RNA [K14280]
  128248185: U6 spliceosomal RNA [K14280]
  128248186: U6 spliceosomal RNA [K14280]
  128248187: U6 spliceosomal RNA [K14280]
  128248189: U6 spliceosomal RNA [K14280]
  128248206: U1 spliceosomal RNA [K14276]
  128248207: U2 spliceosomal RNA [K14277]
  128248210: U2 spliceosomal RNA [K14277]
  128248212: U4 spliceosomal RNA [K14278]
  128248214: U4 spliceosomal RNA [K14278]
  128248215: U6 spliceosomal RNA [K14280]
  128248216: U6 spliceosomal RNA [K14280]
  128248217: U6 spliceosomal RNA [K14280]
  128248218: U6 spliceosomal RNA [K14280]
  128248220: U6 spliceosomal RNA [K14280]
  128248222: U6 spliceosomal RNA [K14280]
  128248224: U6 spliceosomal RNA [K14280]
  128248225: U6 spliceosomal RNA [K14280]
  128248226: U6 spliceosomal RNA [K14280]
  128248227: U6 spliceosomal RNA [K14280]
  128248228: U6 spliceosomal RNA [K14280]
  128248229: U6 spliceosomal RNA [K14280]
  128248231: U6 spliceosomal RNA [K14280]
  128248234: U6 spliceosomal RNA [K14280]
  128248235: U6 spliceosomal RNA [K14280]
  128248401: U2 spliceosomal RNA [K14277]
  128248402: U2 spliceosomal RNA [K14277]
  128248404: U2 spliceosomal RNA [K14277]
  128248409: U2 spliceosomal RNA [K14277]
  128248412: U4 spliceosomal RNA [K14278]
  128248413: U4 spliceosomal RNA [K14278]
  128248415: U5 spliceosomal RNA [K14279]
  128248416: U6 spliceosomal RNA [K14280]
  128248418: U6 spliceosomal RNA [K14280]
  128248419: U6 spliceosomal RNA [K14280]
  128248420: U6 spliceosomal RNA [K14280]
  128248421: U6 spliceosomal RNA [K14280]
  128248422: U6 spliceosomal RNA [K14280]
  128248423: U6 spliceosomal RNA [K14280]
  128248424: U6 spliceosomal RNA [K14280]
  128248425: U6 spliceosomal RNA [K14280]
  128248443: U2 spliceosomal RNA [K14277]
  128248444: U2 spliceosomal RNA [K14277]
  128248445: U2 spliceosomal RNA [K14277]
  128248616: U2 spliceosomal RNA [K14277]
  128248620: U6 spliceosomal RNA [K14280]
  128248625: U6 spliceosomal RNA [K14280]
  128248626: U6 spliceosomal RNA [K14280]
  128248629: U6 spliceosomal RNA [K14280]
  128248630: U6 spliceosomal RNA [K14280]
  128248631: U6 spliceosomal RNA [K14280]
  128248634: U6 spliceosomal RNA [K14280]
  128248636: U6 spliceosomal RNA [K14280]
  128248782: U2 spliceosomal RNA [K14277]
  128248783: U2 spliceosomal RNA [K14277]
  128248784: U2 spliceosomal RNA [K14277]
  128248785: U2 spliceosomal RNA [K14277]
  128248786: U2 spliceosomal RNA [K14277]
  128248790: U6 spliceosomal RNA [K14280]
  128248792: U6 spliceosomal RNA [K14280]
  128248793: U6 spliceosomal RNA [K14280]
  128248795: U6 spliceosomal RNA [K14280]
  128248796: U6 spliceosomal RNA [K14280]
  128248797: U6 spliceosomal RNA [K14280]
  128248799: U6 spliceosomal RNA [K14280]
  128248801: U6 spliceosomal RNA [K14280]
  128248803: U6 spliceosomal RNA [K14280]
  128248807: U6 spliceosomal RNA [K14280]
  128248954: U1 spliceosomal RNA [K14276]
  128248955: U1 spliceosomal RNA [K14276]
  128248957: U2 spliceosomal RNA [K14277]
  128248961: U4 spliceosomal RNA [K14278]
  128248962: U6 spliceosomal RNA [K14280]
  128248963: U6 spliceosomal RNA [K14280]
  128248965: U6 spliceosomal RNA [K14280]
  128248966: U6 spliceosomal RNA [K14280]
  128248967: U6 spliceosomal RNA [K14280]
  128248968: U6 spliceosomal RNA [K14280]
  128248969: U6 spliceosomal RNA [K14280]
  128248970: U6 spliceosomal RNA [K14280]
  128248971: U6 spliceosomal RNA [K14280]
  128248973: U6 spliceosomal RNA [K14280]
  128248974: U6 spliceosomal RNA [K14280]
  128248977: U6 spliceosomal RNA [K14280]
  128248978: U6 spliceosomal RNA [K14280]
  128248979: U6 spliceosomal RNA [K14280]
  128248980: U6 spliceosomal RNA [K14280]
  128249130: U2 spliceosomal RNA [K14277]
  128249131: U4 spliceosomal RNA [K14278]
  128249132: U6 spliceosomal RNA [K14280]
  128249133: U6 spliceosomal RNA [K14280]
  128249134: U6 spliceosomal RNA [K14280]
  128249135: U6 spliceosomal RNA [K14280]
  128249136: U6 spliceosomal RNA [K14280]
  128249137: U6 spliceosomal RNA [K14280]
  128249141: U6 spliceosomal RNA [K14280]
  128249142: U6 spliceosomal RNA [K14280]
  128249145: U6 spliceosomal RNA [K14280]
  128249220: U6 spliceosomal RNA [K14280]
  128249221: U6 spliceosomal RNA [K14280]
  128249225: U6 spliceosomal RNA [K14280]
  128249226: U6 spliceosomal RNA [K14280]
  128249227: U6 spliceosomal RNA [K14280]
  128249228: U6 spliceosomal RNA [K14280]
  128249229: U6 spliceosomal RNA [K14280]
  128249327: U6 spliceosomal RNA [K14280]
  128249328: U6 spliceosomal RNA [K14280]
  128249331: U6 spliceosomal RNA [K14280]
  128249332: U6 spliceosomal RNA [K14280]
  128249333: U6 spliceosomal RNA [K14280]
  128249334: U6 spliceosomal RNA [K14280]
  128249335: U6 spliceosomal RNA [K14280]
  128249337: U6 spliceosomal RNA [K14280]
  128249340: U6 spliceosomal RNA [K14280]
  128249453: U4 spliceosomal RNA [K14278]
  128249454: U6 spliceosomal RNA [K14280]
  128249455: U6 spliceosomal RNA [K14280]
  128249456: U6 spliceosomal RNA [K14280]
  128249457: U6 spliceosomal RNA [K14280]
  128249458: U6 spliceosomal RNA [K14280]
  128249459: U6 spliceosomal RNA [K14280]
  128249460: U6 spliceosomal RNA [K14280]
  128249464: U6 spliceosomal RNA [K14280]
  128249557: U2 spliceosomal RNA [K14277]
  128249558: U2 spliceosomal RNA [K14277]
  128249559: U6 spliceosomal RNA [K14280]
  128249560: U6 spliceosomal RNA [K14280]
  128249562: U6 spliceosomal RNA [K14280]
  128249563: U6 spliceosomal RNA [K14280]
  128249564: U6 spliceosomal RNA [K14280]
  128249565: U6 spliceosomal RNA [K14280]
  128249566: U6 spliceosomal RNA [K14280]
  128249649: U6 spliceosomal RNA [K14280]
  128249650: U6 spliceosomal RNA [K14280]
  128249651: U6 spliceosomal RNA [K14280]
  128249652: U6 spliceosomal RNA [K14280]
  128249724: U6 spliceosomal RNA [K14280]
  128249725: U6 spliceosomal RNA [K14280]
  128249726: U6 spliceosomal RNA [K14280]
  128249728: U6 spliceosomal RNA [K14280]
  128249729: U6 spliceosomal RNA [K14280]
  128249969: U1 spliceosomal RNA [K14276]
  128249971: U1 spliceosomal RNA [K14276]
  128249972: U1 spliceosomal RNA [K14276]
  128249973: U1 spliceosomal RNA [K14276]
  128249974: U1 spliceosomal RNA [K14276]
  128249975: U1 spliceosomal RNA [K14276]
  128249976: U1 spliceosomal RNA [K14276]
  128249977: U1 spliceosomal RNA [K14276]
  128249978: U1 spliceosomal RNA [K14276]
  128249979: U1 spliceosomal RNA [K14276]
  128249980: U1 spliceosomal RNA [K14276]
  128249982: U1 spliceosomal RNA [K14276]
  128249984: U1 spliceosomal RNA [K14276]
  128249985: U1 spliceosomal RNA [K14276]
  128249986: U1 spliceosomal RNA [K14276]
  128249987: U2 spliceosomal RNA [K14277]
  128249988: U4 spliceosomal RNA [K14278]
  128249989: U6 spliceosomal RNA [K14280]
  128249990: U6 spliceosomal RNA [K14280]
  128249991: U6 spliceosomal RNA [K14280]
  128249992: U6 spliceosomal RNA [K14280]
  128249994: U6 spliceosomal RNA [K14280]
  128249997: U6 spliceosomal RNA [K14280]
  128250046: U2 spliceosomal RNA [K14277]
  128250048: U2 spliceosomal RNA [K14277]
  128250054: U2 spliceosomal RNA [K14277]
  128250064: U4 spliceosomal RNA [K14278]
  128250066: U4 spliceosomal RNA [K14278]
  128250068: U4 spliceosomal RNA [K14278]
  128250069: U6 spliceosomal RNA [K14280]
  128250070: U6 spliceosomal RNA [K14280]
  128250071: U6 spliceosomal RNA [K14280]
  128250073: U6 spliceosomal RNA [K14280]
  128250079: U6 spliceosomal RNA [K14280]
  128250080: U6 spliceosomal RNA [K14280]
  128250081: U6 spliceosomal RNA [K14280]
  128250086: U6 spliceosomal RNA [K14280]
  128250087: U6 spliceosomal RNA [K14280]
  128250089: U6 spliceosomal RNA [K14280]
  128250090: U6 spliceosomal RNA [K14280]
  128250091: U6 spliceosomal RNA [K14280]
  128250092: U6 spliceosomal RNA [K14280]
  128250094: U6 spliceosomal RNA [K14280]
  128250096: U6 spliceosomal RNA [K14280]
  128250098: U6 spliceosomal RNA [K14280]
  128250099: U6 spliceosomal RNA [K14280]
  128250101: U6 spliceosomal RNA [K14280]
  128250102: U6 spliceosomal RNA [K14280]
  128250105: U6 spliceosomal RNA [K14280]
  128250107: U6 spliceosomal RNA [K14280]
  128250111: U6 spliceosomal RNA [K14280]
  128250114: U6 spliceosomal RNA [K14280]
  128250121: U6 spliceosomal RNA [K14280]
  128250124: U6 spliceosomal RNA [K14280]
  128250127: U6 spliceosomal RNA [K14280]
  128250131: U6 spliceosomal RNA [K14280]
  128250136: U6 spliceosomal RNA [K14280]
  128250140: U6 spliceosomal RNA [K14280]
  128250142: U6 spliceosomal RNA [K14280]
  128250145: U6 spliceosomal RNA [K14280]
  128250147: U6 spliceosomal RNA [K14280]
  128250150: U6 spliceosomal RNA [K14280]
  128250171: U1 spliceosomal RNA [K14276]
  128250173: U2 spliceosomal RNA [K14277]
  128250174: U2 spliceosomal RNA [K14277]
  128250177: U6 spliceosomal RNA [K14280]
  128250179: U6 spliceosomal RNA [K14280]
  128250181: U6 spliceosomal RNA [K14280]
  128250182: U6 spliceosomal RNA [K14280]
  128250184: U6 spliceosomal RNA [K14280]
  128250185: U6 spliceosomal RNA [K14280]
  128250189: U6 spliceosomal RNA [K14280]
  128250379: U6 spliceosomal RNA [K14280]
  128250380: U6 spliceosomal RNA [K14280]
  128250381: U6 spliceosomal RNA [K14280]
  128250382: U6 spliceosomal RNA [K14280]
  128250383: U6 spliceosomal RNA [K14280]
  128250488: U4 spliceosomal RNA [K14278]
  128250489: U6 spliceosomal RNA [K14280]
  128250491: U6 spliceosomal RNA [K14280]
  128250493: U6 spliceosomal RNA [K14280]
  128250495: U6 spliceosomal RNA [K14280]
  128250496: U6 spliceosomal RNA [K14280]
  128250567: U1 spliceosomal RNA [K14276]
  128250569: U6 spliceosomal RNA [K14280]
  128250570: U6 spliceosomal RNA [K14280]
  128250571: U6 spliceosomal RNA [K14280]
  128250638: calcium homeostasis endoplasmic reticulum protein-like [K12841]
  128250646: U6 spliceosomal RNA [K14280]
  128250647: U6 spliceosomal RNA [K14280]
  128250734: U6 spliceosomal RNA [K14280]
  128250832: U2 spliceosomal RNA [K14277]
  128250833: U2 spliceosomal RNA [K14277]
  128250839: U5 spliceosomal RNA [K14279]
  128250840: U5 spliceosomal RNA [K14279]
  128250841: U5 spliceosomal RNA [K14279]
  128250843: U5 spliceosomal RNA [K14279]
  128250844: U5 spliceosomal RNA [K14279]
  128250845: U5 spliceosomal RNA [K14279]
  128250846: U5 spliceosomal RNA [K14279]
  128250847: U6 spliceosomal RNA [K14280]
  128250848: U6 spliceosomal RNA [K14280]
  128250849: U6 spliceosomal RNA [K14280]
  128250850: U6 spliceosomal RNA [K14280]
  128250851: U6 spliceosomal RNA [K14280]
  128250854: U6 spliceosomal RNA [K14280]
  128250937: U6 spliceosomal RNA [K14280]
  128250939: U6 spliceosomal RNA [K14280]
  128251015: U6 spliceosomal RNA [K14280]
  128251017: U6 spliceosomal RNA [K14280]
  128251018: U6 spliceosomal RNA [K14280]
  128251019: U6 spliceosomal RNA [K14280]
  128251197: U2 spliceosomal RNA [K14277]
  128251198: U2 spliceosomal RNA [K14277]
  128251199: U2 spliceosomal RNA [K14277]
  128251201: U6 spliceosomal RNA [K14280]
  128251202: U6 spliceosomal RNA [K14280]
  128251204: U6 spliceosomal RNA [K14280]
  128251310: U6 spliceosomal RNA [K14280]
  128251321: U2 spliceosomal RNA [K14277]
  128251322: U6 spliceosomal RNA [K14280]
  128251330: U6 spliceosomal RNA [K14280]
  128251367: U2 spliceosomal RNA [K14277]
  128251370: U1 spliceosomal RNA [K14276]
  128251376: U6 spliceosomal RNA [K14280]
  128251398: U6 spliceosomal RNA [K14280]
  128251404: U6 spliceosomal RNA [K14280]
  128251418: U2 spliceosomal RNA [K14277]
  128251439: U6 spliceosomal RNA [K14280]
  128251442: U6 spliceosomal RNA [K14280]
  128251473: U6 spliceosomal RNA [K14280]
  128251482: U6 spliceosomal RNA [K14280]
  128251484: U5 spliceosomal RNA [K14279]
  128251485: U5 spliceosomal RNA [K14279]
  128251486: U5 spliceosomal RNA [K14279]
  128251505: U6 spliceosomal RNA [K14280]
  128251514: U1 spliceosomal RNA [K14276]
  128251532: U5 spliceosomal RNA [K14279]
  128251540: U6 spliceosomal RNA [K14280]
  128251558: U6 spliceosomal RNA [K14280]
